# Polyketide sugar unit biosynthesis - Arthrobacter oryzae
KEGG pathway aod00523
Organism: Arthrobacter oryzae (Prokaryotes > Bacteria > Actinomycetota > Arthrobacter)
Projected from a reference pathway through KEGG orthologs, so not all of it need apply to this organism.
Class: Metabolism > Metabolism of terpenoids and polyketides

[dTDP-L-Rha biosynthesis, Glc-1P => dTDP-L-Rha (module M00793, complete in this genome)]
1. D-Glucose 1-phosphate => dTDP-glucose. dTTP + D-Glucose 1-phosphate <=> Diphosphate + dTDP-glucose (R02328, EC 2.7.7.24). Catalysed by glucose-1-phosphate thymidylyltransferase: rfbA (Q8Z05_00275).
2. dTDP-glucose => dTDP-4-oxo-6-deoxy-D-glucose. dTDP-glucose <=> dTDP-4-oxo-6-deoxy-D-glucose + H2O (R06513, EC 4.2.1.46). Catalysed by dTDP-glucose 4,6-dehydratase: rfbB (Q8Z05_00270).
3. dTDP-4-oxo-6-deoxy-D-glucose <=> dTDP-4-dehydro-beta-L-rhamnose (R06514, EC 5.1.3.13). Catalysed by dTDP-4-dehydrorhamnose 3,5-epimerase/reductase: Q8Z05_00265.
4. dTDP-4-dehydro-beta-L-rhamnose => dTDP-L-rhamnose. dTDP-L-rhamnose + NADP+ <=> dTDP-4-dehydro-beta-L-rhamnose + NADPH + H+ (R02777, EC 1.1.1.133). Catalysed by dTDP-4-dehydrorhamnose 3,5-epimerase/reductase: Q8Z05_00265.

[Further reactions]
- dTDP-6-deoxy-beta-L-talose <=> dTDP-L-rhamnose (R10279, EC 5.1.3.25). Catalysed by dTDP-L-rhamnose 4-epimerase: Q8Z05_00245.

[Modules complete in this genome]
- dTDP-L-Rha biosynthesis, Glc-1P => dTDP-L-Rha (M00793)
